# Phototransduction - fly - Felis catus (domestic cat)
KEGG pathway fca04745
Organism: Felis catus (domestic cat) (Eukaryotes > Animals > Mammals > Carnivora)
Projected from a reference pathway through KEGG orthologs, so not all of it need apply to this organism.
Class: Organismal Systems > Sensory system

Phototransduction is the process that converts the signal of light (photons) into a change of membrane potential in photoreceptor cells. Drosophila visual signaling is initiated with the activation of rhodopsin by light. Rhodopsin is composed of a protein, opsin, covalently linked to a chromophore, 3-hydroxy-11-cis-retinal. Upon absorption of a light photon the chromophore is isomerized from the 11-cis to the all-trans configuration which induces a structural change that activates the opsin. This photoconversion activates heterotrimeric Gq protein via GTP-GDP exchange, releasing the G(alpha)q subunit. G(alpha)q activates PLC, generating InsP3 and DAG from PIP2. DAG may further release polyunsaturated fatty acids (PUFAs) via action of DAG lipase. This reaction leads to the opening of cation-selective channels (trp and trpl genes) and causes the depolarization of the photoreceptor cells. The transduction proteins rhodopsin, G(alpha)q, PLC, PKC, TRP, and TRPL are coordinated by a polymer of INAD scaffold proteins.

[Interactions and regulation (reference wiring, genes placed by orthology)]
- CALM2 group (CALM2, CALML6, CALM3, CALM1, CALML4, 101097703 [CALM], 101099307 [CALM], 102902667 [CALM], 111556187 [CALM]) binds MYO3A/MYO3B.
- MYO3A/MYO3B binds ACTG1/ACTB.
- GNAQ/GNG13 activates PLCB4 group (PLCB4, PLCB2, PLCB1, PLCB3).
- PLCB4 group activates Diacylglycerol and D-myo-Inositol 1,4,5-trisphosphate.
- Diacylglycerol activates PRKCA.
- PRKCA activates TRPC4 by phosphorylation.
- D-myo-Inositol 1,4,5-trisphosphate activates ITPR1.
- Arachidonate activates TRPC4.
- Calcium cation activates PRKCA.
- Calcium cation binds CALM2 group.
- Calcium cation acts indirectly on TRPC4.

[Genes]
- GRK3 (101090393): beta-adrenergic receptor kinase 2 isoform X4 [K00910; EC 2.7.11.15]
- GRK2 (101101082): beta-adrenergic receptor kinase 1 isoform X1 [K00910; EC 2.7.11.15]
- CALM2 (101081534): calmodulin-2 [K02183]
- CALML6 (101086824): calmodulin-like protein 6 isoform X1 [K02183]
- CALM3 (101091063): calmodulin-3 isoform X1 [K02183]
- CALM1 (101094679): calmodulin-1 [K02183]
- 101097703: calmodulin-alpha-like [K02183]
- 101099307: calmodulin-like protein 3 [K02183]
- CALML4 (101100214): calmodulin-like protein 4 isoform X1 [K02183]
- 102902667: calmodulin-like [K02183]
- 111556187: calmodulin-like protein 4 [K02183]
- PRKCA (101086433): protein kinase C alpha type isoform X1 [K02677; EC 2.7.11.13]
- CAMK2A (101084342): calcium/calmodulin-dependent protein kinase type II subunit alpha isoform X1 [K04515; EC 2.7.11.17]
- CAMK2G (101098090): calcium/calmodulin-dependent protein kinase type II subunit gamma isoform X16 [K04515; EC 2.7.11.17]
- CAMK2D (101098221): calcium/calmodulin-dependent protein kinase type II subunit delta isoform X5 [K04515; EC 2.7.11.17]
- CAMK2B (101098615): calcium/calmodulin-dependent protein kinase type II subunit beta isoform X1 [K04515; EC 2.7.11.17]
- GNG13 (101086526): guanine nucleotide-binding protein G(I)/G(S)/G(O) subunit gamma-13 [K04547]
- GNAQ (101094708): guanine nucleotide-binding protein G(q) subunit alpha isoform X2 [K04634]
- ITPR1 (101100546): inositol 1,4,5-trisphosphate receptor type 1 isoform X3 [K04958]
- TRPC4 (101087035): short transient receptor potential channel 4 isoform X1 [K04967]
- ACTG1 (100144392): actin, cytoplasmic 2 [K05692]
- ACTB (101098507): actin, cytoplasmic 1 [K05692]
- PLCB4 (101090005): 1-phosphatidylinositol 4,5-bisphosphate phosphodiesterase beta-4 isoform X1 [K05858; EC 3.1.4.11]
- PLCB2 (101090942): 1-phosphatidylinositol 4,5-bisphosphate phosphodiesterase beta-2 isoform X1 [K05858; EC 3.1.4.11]
- PLCB1 (101092262): 1-phosphatidylinositol 4,5-bisphosphate phosphodiesterase beta-1 isoform X1 [K05858; EC 3.1.4.11]
- PLCB3 (101092961): 1-phosphatidylinositol 4,5-bisphosphate phosphodiesterase beta-3 isoform X1 [K05858; EC 3.1.4.11]
- MYO3A (101086983): myosin-IIIa isoform X2 [K08834; EC 2.7.11.1]
- MYO3B (101088260): myosin-IIIb isoform X1 [K08834; EC 2.7.11.1]
- DAGLA (101082946): diacylglycerol lipase-alpha isoform X1 [K13806; EC 3.1.1.116]
- DAGLB (101101020): diacylglycerol lipase-beta isoform X1 [K13806; EC 3.1.1.116]
- PPEF1 (101089080): serine/threonine-protein phosphatase with EF-hands [K13807; EC 3.1.3.16]
- PPEF2 (101092108): serine/threonine-protein phosphatase with EF-hands [K13807; EC 3.1.3.16]
